A KEGG organism pathway
Organism: Haemophilus ducreyi (Prokaryotes > Bacteria > other Gammaproteobacteria > Haemophilus)
The steps and any description are KEGG's general ones. This genome's genes are matched to them by orthology.

[Reaction sequence 1 (genes listed for only part of it)]
Step 1: D-Fructose 6-phosphate <=> D-Mannose 6-phosphate. D-Mannose 6-phosphate <=> D-Fructose 6-phosphate (R00772, EC 5.3.1.8). Catalysed by mannose-6-phosphate isomerase: manA (HD_0765).
Step 2: D-Mannose 6-phosphate <=> D-Mannose 1-phosphate (R01818, EC 5.4.2.8). Catalysed by phosphomannomutase: manB (HD_1507).
Step 3: D-Mannose 1-phosphate => GDP-mannose. Reaction R00885. No gene is listed for this step.

[Further reactions]
D-Fructose 6-phosphate => D-Fructose 1,6-bisphosphate. ATP + D-Fructose 6-phosphate <=> ADP + D-Fructose 1,6-bisphosphate (R00756, EC 2.7.1.11). Catalysed by 6-phosphofructokinase 1: pfkA (HD_0465).
D-Fructose 1,6-bisphosphate => D-Fructose 6-phosphate. D-Fructose 1,6-bisphosphate + H2O <=> D-Fructose 6-phosphate + Orthophosphate (R00762, EC 3.1.3.11). Catalysed by fructose-1,6-bisphosphatase I: fbp (HD_0702).
D-Fructose 1,6-bisphosphate <=> D-Glyceraldehyde 3-phosphate. D-Fructose 1,6-bisphosphate <=> Glycerone phosphate + D-Glyceraldehyde 3-phosphate (R01068, EC 4.1.2.13). Catalysed by fructose-bisphosphate aldolase, class II: fbaA (HD_0864).
D-Glyceraldehyde 3-phosphate <=> Glycerone phosphate (R01015, EC 5.3.1.1). Catalysed by triosephosphate isomerase (TIM): tpiA (HD_0762).
D-Fructose 1-phosphate <=> Glycerone phosphate + D-Glyceraldehyde (R02568, EC 4.1.2.13). Catalysed by fructose-bisphosphate aldolase, class II: fbaA.
D-Mannose => D-Mannose 6-phosphate. Protein N(pi)-phospho-L-histidine + D-Mannose <=> Protein histidine + D-Mannose 6-phosphate (R02630, EC 2.7.1.191). Catalysed by mannose PTS system EIIAB component: manX (HD_0768); mannose PTS system EIIC component: manY (HD_0767); mannose PTS system EIID component: manZ (HD_0766).

The pathway described above: Fructose and mannose metabolism - Haemophilus ducreyi
KEGG pathway hdu00051
Class: Metabolism > Carbohydrate metabolism
